# Riboflavin metabolism - Bacillus weihaiensis
KEGG pathway bwh00740
Organism: Bacillus weihaiensis (Prokaryotes > Bacteria > Bacilli > Bacillus)
The steps and any description are KEGG's general ones. This genome's genes are matched to them by orthology.
Class: Metabolism > Metabolism of cofactors and vitamins

## Riboflavin biosynthesis, plants and bacteria, GTP => riboflavin/FMN/FAD (module M00125, complete in this genome)
1. GTP => 2,5-Diamino-6-(5-phospho-D-ribosylamino)pyrimidin-4(3H)-one. GTP + 4 H2O <=> Formate + 2,5-Diamino-6-(5-phospho-D-ribosylamino)pyrimidin-4(3H)-one + 2 Orthophosphate (R00425, EC 3.5.4.25). Catalysed by GTP cyclohydrolase II: A9C19_13530; 3,4-dihydroxy 2-butanone 4-phosphate synthase / GTP cyclohydrolase II: A9C19_07190, A9C19_18775.
2. 2,5-Diamino-6-(5-phospho-D-ribosylamino)pyrimidin-4(3H)-one => 5-Amino-6-(5'-phosphoribosylamino)uracil. 2,5-Diamino-6-(5-phospho-D-ribosylamino)pyrimidin-4(3H)-one + H2O <=> 5-Amino-6-(5'-phosphoribosylamino)uracil + Ammonia (R03459, EC 3.5.4.26). Catalysed by diaminohydroxyphosphoribosylaminopyrimidine deaminase / 5-amino-6-(5-phosphoribosylamino)uracil reductase: A9C19_18770.
3. 5-Amino-6-(5'-phosphoribosylamino)uracil => 5-Amino-6-(5'-phospho-D-ribitylamino)uracil. 5-Amino-6-(5'-phospho-D-ribitylamino)uracil + NADP+ <=> 5-Amino-6-(5'-phosphoribosylamino)uracil + NADPH + H+ (R03458, EC 1.1.1.193). Catalysed by diaminohydroxyphosphoribosylaminopyrimidine deaminase / 5-amino-6-(5-phosphoribosylamino)uracil reductase: A9C19_18770.
4. 5-Amino-6-(5'-phospho-D-ribitylamino)uracil => 5-Amino-6-(1-D-ribitylamino)uracil. 5-Amino-6-(5'-phospho-D-ribitylamino)uracil + H2O <=> 5-Amino-6-(1-D-ribitylamino)uracil + Orthophosphate (R07280, EC 3.1.3.104). Catalysed by 5-amino-6-(5-phospho-D-ribitylamino)uracil phosphatase: A9C19_15030.
5. New starting compound: D-Ribulose 5-phosphate => L-3,4-Dihydroxybutan-2-one 4-phosphate. D-Ribulose 5-phosphate <=> L-3,4-Dihydroxybutan-2-one 4-phosphate + Formate (R07281, EC 4.1.99.12). Catalysed by 3,4-dihydroxy 2-butanone 4-phosphate synthase / GTP cyclohydrolase II: A9C19_07190, A9C19_18775.
6. 5-Amino-6-(1-D-ribitylamino)uracil + L-3,4-Dihydroxybutan-2-one 4-phosphate => 6,7-Dimethyl-8-(D-ribityl)lumazine. 5-Amino-6-(1-D-ribitylamino)uracil + L-3,4-Dihydroxybutan-2-one 4-phosphate <=> 6,7-Dimethyl-8-(D-ribityl)lumazine + 2 H2O + Orthophosphate (R04457, EC 2.5.1.78). Catalysed by 6,7-dimethyl-8-ribityllumazine synthase: A9C19_07195.
7. 6,7-Dimethyl-8-(D-ribityl)lumazine => Riboflavin. 2 6,7-Dimethyl-8-(D-ribityl)lumazine <=> Riboflavin + 5-Amino-6-(1-D-ribitylamino)uracil (R00066, EC 2.5.1.9). Catalysed by riboflavin synthase: A9C19_07185.
8. Riboflavin => FMN. ATP + Riboflavin <=> ADP + FMN (R00549, EC 2.7.1.26). Catalysed by riboflavin kinase / FMN adenylyltransferase: A9C19_10870.
9. FMN => FAD. ATP + FMN <=> Diphosphate + FAD (R00161, EC 2.7.7.2). Catalysed by riboflavin kinase / FMN adenylyltransferase: A9C19_10870.

## Further reactions
FMN => Reduced FMN. Reduced FMN + NAD+ <=> FMN + NADH + H+ (R05705, EC 1.5.1.39). Catalysed by FMN reductase [NAD(P)H]: A9C19_08475.
Reduced FMN => Dimethylbenzimidazole. Reduced FMN + Oxygen <=> Dimethylbenzimidazole + D-Erythrose 4-phosphate + H2O (R09083, EC 1.13.11.79). Catalysed by 5,6-dimethylbenzimidazole synthase: A9C19_10130.
FMN => Reduced FMN. Reduced FMN + NADP+ <=> FMN + NADPH + H+ (R05706, EC 1.5.1.38, 1.5.1.39). Catalysed by FMN reductase (NADPH): A9C19_00260; FMN reductase [NAD(P)H]: A9C19_08475.
Dimethylallyl diphosphate => Dimethylallyl phosphate. Dimethylallyl diphosphate + H2O <=> Dimethylallyl phosphate + Orthophosphate (R12896, EC 3.6.1.-). Catalysed by ADP-ribose diphosphatase: A9C19_09155, A9C19_07065.
Prenol => Dimethylallyl phosphate. Prenol + ATP <=> Dimethylallyl phosphate + ADP (R12897, EC 2.7.1.-). Catalysed by hydroxyethylthiazole kinase: A9C19_13760.

## Modules complete in this genome
Riboflavin biosynthesis, plants and bacteria, GTP => riboflavin/FMN/FAD (M00125)
